EMBL GEMs Streptomyces mobaraensis NBRC 13819 DSM 40847: Vitamins and Cofactor Biosynthesis
Organism: Streptomyces mobaraensis NBRC 13819 DSM 40847
12 reactions and 11 genes.
The model file names no subsystems; reactions are grouped by the subsystem or pathway that their identifiers have in BiGG, VMH, KEGG or MetaCyc, so a group may be only a fragment of its pathway.

1. Acyl Carrier Protein Synthase (ACPS), EC 3.6.1.-
   CoA + H2O → 2 H+ + Pantetheine 4'-phosphate + Adenosine 3',5'-bisphosphate  (cytosol)
   Genes: WP_004939722.1

2. Futalosine synthase (FUTS)
   Chorismate + H+ + IMP + Phosphoenolpyruvate → CO2 + 2 Phosphate + Pyruvate + Futalosine  (cytosol)
   Genes: WP_004943700.1

3. Futalosine hydrolase (FUTH), EC 3.2.2.26
   H2O + Futalosine → Hypoxanthine + De-hypoxanthine futalosine  (cytosol)
   Genes: WP_004945116.1

4. Dehypoxanthinylfutalosine cyclase (DHXFUTC)
   2 S-Adenosyl-L-methionine + 2 Flavodoxin reduced + De-hypoxanthine futalosine → 2 5'-Deoxyadenosine + 2 Flavodoxin semi oxidized + 2 L-Methionine + Cyclic de-hypoxanthine futalosine  (cytosol)
   Genes: WP_004943666.1 or WP_004955965.1

5. 1,4-dihydroxy-6-naphthoate synthase (DHNAS)
   Cyclic de-hypoxanthine futalosine → 1,4-Dihydroxy-2-naphthoate + D-Glyceraldehyde  (cytosol)
   Genes: WP_004945114.1

6. Hydroxymethylpyrimidine kinase (CTP) (HMPK2)
   4-Amino-5-hydroxymethyl-2-methylpyrimidine + CTP → 4-Amino-2-methyl-5-phosphomethylpyrimidine + CDP + H+  (cytosol)
   Genes: WP_040889188.1

7. Hydroxymethylpyrimidine kinase (UTP) (HMPK3)
   4-Amino-5-hydroxymethyl-2-methylpyrimidine + UTP → 4-Amino-2-methyl-5-phosphomethylpyrimidine + H+ + UDP  (cytosol)
   Genes: WP_040889188.1

8. Hydroxymethylpyrimidine kinase (GTP) (HMPK4)
   4-Amino-5-hydroxymethyl-2-methylpyrimidine + GTP → 4-Amino-2-methyl-5-phosphomethylpyrimidine + GDP + H+  (cytosol)
   Genes: WP_040889188.1

9. Phosphopantothenate-cysteine ligase (PPNCL), EC 6.3.2.5
   D-4'-Phosphopantothenate + CTP + L-Cysteine → N-((R)-4-Phosphopantothenoyl)-L-cysteine + CDP + H+ + Phosphate  (cytosol)
   Genes: WP_004948653.1

10. Oxygen Independent coproporphyrinogen-III oxidase (CPPPGOAN2)
   2 S-Adenosyl-L-methionine + Coproporphyrinogen III + 2 NADPH + 2 Ferredoxin (oxidized form 4:2) → 2 CO2 + 2 5'-Deoxyadenosine + 2 H+ + 2 L-Methionine + 2 NADP+ + Protoporphyrinogen IX + 2 Ferredoxin (reduced form 4:2)  (cytosol)
   Genes: WP_004947023.1

11. 2C-methyl-D-erythritol 2,4 cyclodiphosphate dehydratase (MECDPDH4)
   2-C-methyl-D-erythritol 2,4-cyclodiphosphate + H+ + Ferredoxin (reduced form 4:2) → 1-hydroxy-2-methyl-2-(E)-butenyl 4-diphosphate + H2O + Ferredoxin (oxidized form 4:2)  (cytosol)
   Genes: WP_004954471.1

12. Protoporphyrinogen oxidase (anaerobic, FAD) (PPPGO4)
   3 FAD + Protoporphyrinogen IX → 3 FADH2 + Protoporphyrin  (cytosol)
   Genes: WP_004950546.1

Genes: WP_004939722.1, WP_004947023.1, WP_004945114.1, WP_004943666.1, WP_004955965.1, WP_004945116.1, WP_004943700.1, WP_040889188.1, WP_004954471.1, WP_004948653.1, WP_004950546.1